AGORA2 Brachyspira aalborgi PC4597II: Peptide metabolism
Organism: Brachyspira aalborgi PC4597II
18 reactions and 4 genes.

reaction | equation | compartment | EC | gene rule | PMID
ALAASP1c: Hydrolysis of L-alanyl-L-aspartate | L-alanyl-L-aspartate + H2O <-> L-alanine + L-aspartate | cytosol | 3.4.11.23 | Brachyspira_aalborgi_PC4597II__.RAST.CDS.1282 or Brachyspira_aalborgi_PC4597II__.RAST.CDS.1123 or Brachyspira_aalborgi_PC4597II__.RAST.CDS.72 or Brachyspira_aalborgi_PC4597II__.RAST.CDS.1848 | -
ALAGLN1c: Hydrolysis of L-alanyl-L-glutamine | L-alanyl-L-glutamine + H2O <-> L-alanine + L-glutamine | cytosol | 3.4.11.23 | Brachyspira_aalborgi_PC4597II__.RAST.CDS.1282 or Brachyspira_aalborgi_PC4597II__.RAST.CDS.1123 or Brachyspira_aalborgi_PC4597II__.RAST.CDS.72 or Brachyspira_aalborgi_PC4597II__.RAST.CDS.1848 | -
ALAGLU1c: Hydrolysis of L-alanyl-L-glutamate | L-alanyl-L-glutamate + H2O <-> L-alanine + L-glutamate | cytosol | 3.4.11.23 | Brachyspira_aalborgi_PC4597II__.RAST.CDS.1282 or Brachyspira_aalborgi_PC4597II__.RAST.CDS.1123 or Brachyspira_aalborgi_PC4597II__.RAST.CDS.72 or Brachyspira_aalborgi_PC4597II__.RAST.CDS.1848 | -
ALAGLY1c: Hydrolysis of L-alanylglycine | L-alanylglycine + H2O <-> L-alanine + Glycine | cytosol | 3.4.11.23 | Brachyspira_aalborgi_PC4597II__.RAST.CDS.1282 or Brachyspira_aalborgi_PC4597II__.RAST.CDS.1123 or Brachyspira_aalborgi_PC4597II__.RAST.CDS.72 or Brachyspira_aalborgi_PC4597II__.RAST.CDS.1848 | -
ALAHIS1c: Hydrolysis of L-alanyl-L-histidine | L-alanyl-L-histidine + H2O <-> L-alanine + L-histidine | cytosol | 3.4.11.23 | Brachyspira_aalborgi_PC4597II__.RAST.CDS.1282 or Brachyspira_aalborgi_PC4597II__.RAST.CDS.1123 or Brachyspira_aalborgi_PC4597II__.RAST.CDS.72 or Brachyspira_aalborgi_PC4597II__.RAST.CDS.1848 | -
ALALEU1c: Hydrolysis of L-alanyl-L-leucine | L-alanyl-L-leucine + H2O <-> L-alanine + L-leucine | cytosol | 3.4.11.23 | Brachyspira_aalborgi_PC4597II__.RAST.CDS.1282 or Brachyspira_aalborgi_PC4597II__.RAST.CDS.1123 or Brachyspira_aalborgi_PC4597II__.RAST.CDS.72 or Brachyspira_aalborgi_PC4597II__.RAST.CDS.1848 | -
ALATHR1c: Hydrolysis of L-alanyl-L-threonine | L-alanyl-L-threonine + H2O <-> L-alanine + L-threonine | cytosol | 3.4.11.23 | Brachyspira_aalborgi_PC4597II__.RAST.CDS.1282 or Brachyspira_aalborgi_PC4597II__.RAST.CDS.1123 or Brachyspira_aalborgi_PC4597II__.RAST.CDS.72 or Brachyspira_aalborgi_PC4597II__.RAST.CDS.1848 | -
METALA1c: Hydrolysis of L-methionyl-L-alanine | H2O + L-methionyl-L-alanine <-> L-alanine + L-methionine | cytosol | 3.4.11.23 | Brachyspira_aalborgi_PC4597II__.RAST.CDS.1282 or Brachyspira_aalborgi_PC4597II__.RAST.CDS.1123 or Brachyspira_aalborgi_PC4597II__.RAST.CDS.72 or Brachyspira_aalborgi_PC4597II__.RAST.CDS.1848 | -
GLYMET1c: Hydrolysis of Glycyl-L-methionine | Glycyl-L-methionine + H2O <-> Glycine + L-methionine | cytosol | 3.4.11.23 | Brachyspira_aalborgi_PC4597II__.RAST.CDS.1282 or Brachyspira_aalborgi_PC4597II__.RAST.CDS.1123 or Brachyspira_aalborgi_PC4597II__.RAST.CDS.72 or Brachyspira_aalborgi_PC4597II__.RAST.CDS.1848 | -
GLYASN1c: Hydrolysis of Glycyl-L-asparagine | Glycyl-L-asparagine + H2O <-> L-asparagine + Glycine | cytosol | 3.4.11.23 | Brachyspira_aalborgi_PC4597II__.RAST.CDS.1282 or Brachyspira_aalborgi_PC4597II__.RAST.CDS.1123 or Brachyspira_aalborgi_PC4597II__.RAST.CDS.72 or Brachyspira_aalborgi_PC4597II__.RAST.CDS.1848 | -
GLYASP1c: Hydrolysis of Glycyl-L-aspartate | Glycyl-L-aspartate + H2O <-> L-aspartate + Glycine | cytosol | 3.4.11.23 | Brachyspira_aalborgi_PC4597II__.RAST.CDS.1282 or Brachyspira_aalborgi_PC4597II__.RAST.CDS.1123 or Brachyspira_aalborgi_PC4597II__.RAST.CDS.72 or Brachyspira_aalborgi_PC4597II__.RAST.CDS.1848 | -
GLYGLN1c: Hydrolysis of Glycyl-L-glutamine | Glycyl-L-glutamine + H2O <-> L-glutamine + Glycine | cytosol | 3.4.11.23 | Brachyspira_aalborgi_PC4597II__.RAST.CDS.1282 or Brachyspira_aalborgi_PC4597II__.RAST.CDS.1123 or Brachyspira_aalborgi_PC4597II__.RAST.CDS.72 or Brachyspira_aalborgi_PC4597II__.RAST.CDS.1848 | -
GLYGLU1c: Hydrolysis of Glycyl-L-glutamate | Glycyl-L-glutamate + H2O <-> L-glutamate + Glycine | cytosol | 3.4.11.23 | Brachyspira_aalborgi_PC4597II__.RAST.CDS.1282 or Brachyspira_aalborgi_PC4597II__.RAST.CDS.1123 or Brachyspira_aalborgi_PC4597II__.RAST.CDS.72 or Brachyspira_aalborgi_PC4597II__.RAST.CDS.1848 | -
GLYLEUHYDROc: Hydrolysis of Glycylleucine | Glycylleucine + H2O <-> Glycine + L-leucine | cytosol | 3.4.11.2 | Brachyspira_aalborgi_PC4597II__.RAST.CDS.1282 or Brachyspira_aalborgi_PC4597II__.RAST.CDS.1123 or Brachyspira_aalborgi_PC4597II__.RAST.CDS.72 or Brachyspira_aalborgi_PC4597II__.RAST.CDS.1848 | -
GLYPHEHYc: Hydrolysis of Glycylphenylalanine | Glycylphenylalanine + H2O <-> Glycine + L-phenylalanine | cytosol | 3.4.11.2 | Brachyspira_aalborgi_PC4597II__.RAST.CDS.1282 or Brachyspira_aalborgi_PC4597II__.RAST.CDS.1123 or Brachyspira_aalborgi_PC4597II__.RAST.CDS.72 or Brachyspira_aalborgi_PC4597II__.RAST.CDS.1848 | -
GLYPROPRO1c: Hydrolysis of Prolylglycine | Glycylproline + H2O <-> Glycine + L-proline | cytosol | 3.4.13.18 | Brachyspira_aalborgi_PC4597II__.RAST.CDS.1282 or Brachyspira_aalborgi_PC4597II__.RAST.CDS.1123 or Brachyspira_aalborgi_PC4597II__.RAST.CDS.72 or Brachyspira_aalborgi_PC4597II__.RAST.CDS.1848 | -
GLYTYR1c: Hydrolysis of Glycyl-L-tyrosine | Glycyl-L-tyrosine + H2O <-> Glycine + L-tyrosine | cytosol | 3.4.11.23 | Brachyspira_aalborgi_PC4597II__.RAST.CDS.1282 or Brachyspira_aalborgi_PC4597II__.RAST.CDS.1123 or Brachyspira_aalborgi_PC4597II__.RAST.CDS.72 or Brachyspira_aalborgi_PC4597II__.RAST.CDS.1848 | -
AMPTASEGC: Gly-Cys aminopeptidase | Gly-Cys + H2O -> L-cysteine + Glycine | cytosol | - | Brachyspira_aalborgi_PC4597II__.RAST.CDS.1282 or Brachyspira_aalborgi_PC4597II__.RAST.CDS.1123 or Brachyspira_aalborgi_PC4597II__.RAST.CDS.72 or Brachyspira_aalborgi_PC4597II__.RAST.CDS.1848 | -

Genes: Brachyspira_aalborgi_PC4597II__.RAST.CDS.1282, Brachyspira_aalborgi_PC4597II__.RAST.CDS.1123, Brachyspira_aalborgi_PC4597II__.RAST.CDS.72, Brachyspira_aalborgi_PC4597II__.RAST.CDS.1848